Pathway: Sphingolipid metabolism - Porifericola rhodea
KEGG pathway prho00600
Organism: Porifericola rhodea (Prokaryotes > Bacteria > Bacteroidota > Porifericola)
Genes are placed on KEGG's reference pathway by orthology. The organism may not use every step.
Class: Metabolism > Lipid metabolism

Reactions:
- Lactosylceramide => Glucosylceramide. Lactosylceramide + H2O <=> Glucosylceramide + D-Galactose (R03355, EC 3.2.1.23). Catalysed by beta-galactosidase: PZB74_03875.
- Gangliotriaosylceramide-II3 sulfate => Lactosylceramide sulfate. Gangliotriaosylceramide-II3 sulfate + H2O <=> Lactosylceramide sulfate + N-Acetyl-D-galactosamine (R12963, EC 3.2.1.52). Catalysed by hexosaminidase: PZB74_07635.
- GM4 => Galactosylceramide. Galactosylceramide + N-Acetylneuraminate <=> GM4 + H2O (R04018, EC 3.2.1.18). Catalysed by sialidase-1: PZB74_06855, PZB74_13125.
- Globoside => alpha-D-Galactosyl-(1->4)-beta-D-galactosyl-(1->4)-beta-D-glucosyl-(1<->1)-ceramide. alpha-D-Galactosyl-(1->4)-beta-D-galactosyl-(1->4)-beta-D-glucosyl-(1<->1)-ceramide + N-Acetyl-D-galactosamine <=> Globoside + H2O (R04184, EC 3.2.1.52). Catalysed by hexosaminidase: PZB74_07635.
- N-Acetyl-D-galactosaminyl-(N-acetylneuraminyl)-D-galactosyl-D-glucosylceramide => GM3. N-Acetyl-D-galactosaminyl-(N-acetylneuraminyl)-D-galactosyl-D-glucosylceramide + H2O <=> GM3 + N-Acetyl-D-galactosamine (R04586, EC 3.2.1.52). Catalysed by hexosaminidase: PZB74_07635.
- GM3 => Lactosylceramide. Lactosylceramide + N-Acetylneuraminate <=> GM3 + H2O (R03491, EC 3.2.1.18). Catalysed by sialidase-1: PZB74_06855, PZB74_13125.
- GA2 => Lactosylceramide. GA2 + H2O <=> Lactosylceramide + N-Acetyl-D-galactosamine (R03492, EC 3.2.1.52). Catalysed by hexosaminidase: PZB74_07635.
